23S rRNA modification in Microbacteriaceae bacterium SG E 30 P1

Genome GCA_020535405.1 (Actinomycetota); 2 of 12 orthologous groups present.

- RlmN, 23S rRNA A2503 and tRNA A37 adenine C2-methylase RlmN (COG0820; EC 2.1.1.192): LH407_01140 (UDF13494.1, 397 aa)
- RluA, 23S rRNA- or tRNA-specific pseudouridine synthase RluA (COG0564; EC 5.4.99.28;EC 5.4.99.29): LH407_00935 (UDF13456.1, 306 aa)
Not found in this genome: RlmE (COG0293), RlmF (COG3129), RlmH (COG1576), RlmJ (COG2961), RlmK (COG1092), RlmL (COG0116), RlmM (COG2933), RlhA (COG0826), MrnC (COG1939), YhaM (COG3481)
